UDP-β-L-arabinose biosynthesis II (from β-L-arabinose)

Organism: Kalanchoe fedtschenkoi
Source: KfedtschenkoiCyc enzyme list, placed on PMN pathways by enzyme name (computationally predicted pathway/genome database)

Identifier: PWY-82
Synonyms: UDP-L-arabinose biosynthesis (salvage pathway)
Pathway class: UDP-sugar Biosynthesis
Evidence in the reference record: experimental
References: PMID 14426659, 10517829, 15326166

Summary (from the reference record of this pathway):
General Information: L-Arabinose, the 4-epimer of D-xylose, is a monosaccharide found primarily in plants. It is mainly present in cell wall polymers such as pectic (rhamnogalacturonan I, rhamnogalacturonan II) and hemicellulosic (xylan, xyloglucan) components, as well as in the glycosyl-moieties of proteins such as arabinogalactan proteins and extensions [PMID 10517829, 10640355]. Although little is known of the incorporation of arabinose into these polymers or the contribution of the arabinosyl-substituents to the functions of the wall polymers, it has been demonstrated that arabinose-containing polymers are derived from UDP-L-arabinose, the activated sugar used by arabinosyltransferases. The formation of UDP-L-arabinose occurs via two routes: a) a salvage pathway leading to the formation of UDP-L-arabinose from free arabinose (this pathway), and b) a de novo synthesis route involving the epimerisation of UDP-D-xylose by a UDP-D-xylose 4-epimerase (UDP-β-L-arabinose biosynthesis I (from UDP-α-D-xylose)). In plants, the primary role of the sugar salvage pathways is presumed to be in the recycling of sugars derived from the turnover of macromolecules such as polysaccharides, galactolipids and proteoglycans, which have sugar components. Key Notes on the Enzymes: Numerous bacterial, fungal, and mammalian sugar kinase genes have been isolated and have led to the identification of three evolutionarily distinct gene families: hexokinase, ribokinase and galactokinase families. In plants, few enzymes of the galactokinase have been described: both galactokinase and arabinokinase activities have been reported in cell-free preparations from seedlings of Phaseolus aureus [PMID 14426659, 165743]; additionally, the Arabidopsis thaliana ARA1 gene encoding an arabinose kinase (its activity was detected in crude extracts) has been cloned. The formation of UDP-L-arabinose at the end of the salvage pathway is achieved by a UDP-L-arabinose pyrophosphorylase. An enzyme with such activity has been purified from pea sprouts. This enzyme (USP for 'UDP-sugar pyrophosphorylase') was shown to have a broad range of monosaccharide substrates [PMID 15326166]. Important Note: In cell wall the majority of arabinose is in a furanose, not pyranose, configuration.

Steps:
1. β-L-arabinopyranose + ATP => β-L-arabinose 1-phosphate + ADP + H+ (EC 2.7.1.46; L-ARABINOKINASE-RXN)
   enzyme: arabinose kinase, encoded by Kaladp0515s0190, Kaladp0056s0066
2. H+ + β-L-arabinose 1-phosphate + UTP => UDP-β-L-arabinopyranose + diphosphate (EC 2.7.7.37; RXN-7401)
   no enzyme is linked to this step in the database

Genes (2): Kaladp0515s0190, Kaladp0056s0066
